Cysteine Metabolism in Micromonospora yangpuensis DSM 45577
Subsystem of EMBL GEMs Micromonospora yangpuensis DSM 45577, a genome-scale metabolic model of Micromonospora yangpuensis DSM 45577. It holds 10 reactions and 19 genes.
The model file names no subsystems; reactions are grouped by the subsystem or pathway that their identifiers have in BiGG, VMH, KEGG or MetaCyc, so a group may be only a fragment of its pathway.

reaction | equation | compartment | EC | gene rule | PMID
Alanyl aminopeptidase (cys-gly) | Cys-Gly + H2O => L-Cysteine + Glycine | cytosol | 3.4.13.18 | WP_091434187.1 or WP_091434456.1 or WP_091442607.1 | -
Cysteine Desulfhydrase | L-Cysteine + H2O => Hydrogen sulfide + Ammonium + Pyruvate | cytosol | 4.4.1.8 | WP_091440900.1 | -
Cysteine synthase | O-Acetyl-L-serine + Hydrogen sulfide => Acetate + L-Cysteine + H+ | cytosol | 2.5.1.65 | WP_091433316.1 or WP_091433841.1 or WP_091435126.1 | -
Cysteine desulfurase | L-Cysteine => L-Alanine + Sulfur | cytosol | - | WP_091434187.1 | -
Sulfate adenyltransferase | ATP + GTP + H2O + Sulfate => Adenosine 5'-phosphosulfate + GDP + Phosphate + Diphosphate | cytosol | 2.7.7.4 | WP_091444060.1 or (WP_091434575.1 and WP_091445939.1) | -
Adenylyl-sulfate kinase | Adenosine 5'-phosphosulfate + ATP => ADP + H+ + 3'-Phosphoadenylyl sulfate | cytosol | 2.7.1.25 | WP_091438551.1 or WP_091443560.1 or (WP_091434575.1 and WP_091445939.1) | -
Phosphoadenylyl-sulfate reductase (thioredoxin) | 3'-Phosphoadenylyl sulfate + Reduced thioredoxin => 2 H+ + Adenosine 3',5'-bisphosphate + Sulfite + Oxidized thioredoxin | cytosol | 1.8.4.8 | WP_091432453.1 or WP_091434190.1 or WP_091434492.1 or WP_091443264.1 | -
3',5'-bisphosphate nucleotidase | H2O + Adenosine 3',5'-bisphosphate => AMP + Phosphate | cytosol | 3.1.3.7 | WP_091434573.1 or WP_091446416.1 | -
Sulfite reductase  NADPH2 | 5 H+ + 3 NADPH + Sulfite => 3 H2O + Hydrogen sulfide + 3 NADP+ | cytosol | 1.8.1.2 | - | -
Serine O-acetyltransferase | Acetyl-CoA + L-Serine <=> O-Acetyl-L-serine + CoA | cytosol | 2.3.1.30 | WP_091446705.1 | -

Genes: WP_091438551.1, WP_091443560.1, WP_091434575.1, WP_091445939.1, WP_091434187.1, WP_091434456.1, WP_091442607.1, WP_091434573.1, WP_091446416.1, WP_091440900.1, WP_091433316.1, WP_091433841.1, WP_091435126.1, WP_091432453.1, WP_091434190.1, WP_091434492.1, WP_091443264.1, WP_091444060.1, WP_091446705.1